Organism: Absicoccus porci. Proteins placed by automatic annotation (unreviewed entries).

Sub-pathway: CDP-diacylglycerol from sn-glycerol 3-phosphate
Step 3 of 3: phosphatidate cytidylyltransferase (EC 2.7.7.41). Genes: EDX97_09220 (A0A3N0HYG7)
  a 1,2-diacyl-sn-glycero-3-phosphate + CTP + H(+) = a CDP-1,2-diacyl-sn-glycerol + diphosphate [RHEA:16229]

Pathway: CDP-diacylglycerol biosynthesis (phospholipid metabolism) in Absicoccus porci.
